MapMan bin: Photosynthesis > photophosphorylation > photosystem II > assembly > HCF244-OHP assembly factor complex > component OHP1
Species: Aquilegia oxysepala
Database: MapMan bin assignment (PLAZA 5.0)
Identifier: 1.1.1.3.7.2
Parent bin: Photosynthesis > photophosphorylation > photosystem II > assembly > HCF244-OHP assembly factor complex

Genes assigned to this bin (1):
- Aqoxy1G00879
